One subsystem of AGORA2 Lachnospiraceae nov ERR1022480, a genome-scale metabolic model of Lachnospiraceae nov ERR1022480, version 2.01: 5 reactions and 10 genes.
Reactions are grouped by the subsystem they have in other AGORA2 strains.

1. glutamate racemase, EC 5.1.1.3
   D-Glutamate <-> L-glutamate  (cytoplasm)
   Genes: ERR1022480.contigs.RAST.CDS.2884

2. Glutamine Synthetase, EC 6.3.1.2
   ATP + L-glutamate + Ammonium -> ADP + L-glutamine + H+ + phosphate  (cytoplasm)
   Genes: ERR1022480.contigs.RAST.CDS.2572 or ERR1022480.contigs.RAST.CDS.2817

3. glutaminase, EC 1.4.1.13, 1.4.7.1, 3.5.1.2, 3.5.1.38, 4.3.3.6, 6.3.4.2, 6.3.5.2, 6.3.5.4, 6.3.5.5
   L-glutamine + H2O -> L-glutamate + Ammonium  (cytoplasm)
   Genes: ERR1022480.contigs.RAST.CDS.788

4. glutamate dehydrogenase (NADP), EC 1.4.1.4
   L-glutamate + H2O + NADP+ <-> 2-Oxoglutarate + H+ + NADPH + Ammonium  (cytoplasm)
   Genes: ERR1022480.contigs.RAST.CDS.1552

5. L-Glutamate:NADP+ oxidoreductase (transaminating), EC 1.4.1.13
   2 L-glutamate + NADP+ <-> 2-Oxoglutarate + L-glutamine + H+ + NADPH  (cytoplasm)
   Genes: (ERR1022480.contigs.RAST.CDS.2544 or ERR1022480.contigs.RAST.CDS.2187 or ERR1022480.contigs.RAST.CDS.1029) and (ERR1022480.contigs.RAST.CDS.163 or ERR1022480.contigs.RAST.CDS.1028)

Subsystem: Glutamate metabolism